EMBL GEMs Pediococcus claussenii ATCC BAA 344: Butanoate metabolism
Organism: Pediococcus claussenii ATCC BAA 344
4 reactions and 2 genes.
The model file names no subsystems; reactions are grouped by the subsystem or pathway that their identifiers have in BiGG, VMH, KEGG or MetaCyc, so a group may be only a fragment of its pathway.

- NAD+ + R R 2 3 Butanediol <-> H+ + NADH + R Acetoin in the cytosol. R R  butanediol dehydrogenase (EC 1.1.1.4), encoded by WP_014214594.1.
- ATP + Butyrate (n-C4:0) -> ADP + Butanoyl phosphate in the cytosol. Butyrate kinase (EC 2.7.2.7), no gene assigned.
- Butanoyl-CoA + Phosphate <-> CoA + Butanoyl phosphate in the cytosol. Phosphate butyryltransferase (EC 2.3.1.19), encoded by WP_014214963.1.
- CO2 + H2O <-> H+ + Bicarbonate in the cytosol. HCO3 equilibration reaction (EC 4.2.1.1), spontaneous (no gene).